GDP-L-fucose biosynthesis via de novo pathway in Neogale vison

Class: Nucleotide-sugar biosynthesis. Proteins placed by automatic annotation (unreviewed entries).

Sub-pathway: GDP-L-fucose from GDP-alpha-D-mannose
Step 1 of 2: GDP-mannose 4,6-dehydratase (EC 4.2.1.47). Genes: GMDS (U6DG09)
  GDP-alpha-D-mannose = GDP-4-dehydro-alpha-D-rhamnose + H2O [RHEA:23820]

Not placed at a step:
Other members. Genes: FCL (U6DWP1), GFUS (A0A8C7ASP3)
